AGORA2 Schlesneria paludicola DSM 18645: Heme synthesis
Organism: Schlesneria paludicola DSM 18645
10 reactions and 12 genes.

- L-Glutamate 1-semialdehyde <=> 5-Amino-4-oxopentanoate in the cytosol. glutamate-1-semialdehyde aminotransferase (EC 5.4.3.8), encoded by g.24393.CDS.3696 or g.24393.CDS.5170 or g.24393.CDS.133.
- 2 5-Amino-4-oxopentanoate => 2 Water + proton + Porphobilinogen in the cytosol. Porphobilinogen Synthase (EC 4.2.1.24), encoded by g.24393.CDS.8050.
- Water + 4 Porphobilinogen => Hydroxymethylbilane + 4 Ammonium in the cytosol. Hydroxymethylbilane Synthase (EC 2.5.1.61, 4.3.1.8), encoded by g.24393.CDS.4578.
- Hydroxymethylbilane => Water + Uroporphyrinogen III in the cytosol. Uroporphyrinogen-Iii Synthase (EC 4.2.1.75), encoded by g.24393.CDS.4761 or g.24393.CDS.191.
- 4 proton + Uroporphyrinogen III => 4 Carbon dioxide + Coproporphyrinogen III in the cytosol. Uroporphyrinogen Decarboxylase (Uroporphyrinogen Iii) (EC 4.1.1.37), encoded by g.24393.CDS.3617.
- Coproporphyrinogen III + 2 proton + O2 => 2 Carbon dioxide + 2 Water + Protoporphyrinogen IX in the cytosol. Coproporphyrinogen Oxidase (O2 Required) (EC 1.3.3.3), encoded by g.24393.CDS.3402.
- 3 O2 + 2 Protoporphyrinogen IX => 6 Water + 2 Protoporphyrin in the cytosol. protoporphyrin hydrolase (EC 1.3.3.4), encoded by g.24393.CDS.3704.
- Fe2+ + Protoporphyrin => 2 proton + Protoheme in the cytosol. Ferrochelatase, Cytosol, encoded by g.24393.CDS.4906.
- Farnesyl diphosphate + Water + Protoheme => Heme O + Diphosphate in the cytosol. Heme O synthase (EC 2.5.1.-), encoded by g.24393.CDS.8207.
- UroporphyrinogenI + 4 proton => 4 Carbon dioxide + Coproporphyrinogen I in the cytosol. uroporphyrinogen decarboxylase (uroporphyrinogen I) (EC 4.1.1.37), encoded by g.24393.CDS.3617.